A KEGG organism pathway
Organism: Porphyromonas crevioricanis (Prokaryotes > Bacteria > Bacteroidota > Porphyromonas)
Projected from a reference pathway through KEGG orthologs, so not all of it need apply to this organism.

[Reaction sequence 1]
1) Phosphatidate => CDP-diacylglycerol. CTP + Phosphatidate <=> Diphosphate + CDP-diacylglycerol (R01799, EC 2.7.7.41). Catalysed by phosphatidate cytidylyltransferase: cdsA (NCTC12858_01008).
2) CDP-diacylglycerol => Phosphatidylserine. CDP-diacylglycerol + L-Serine <=> CMP + Phosphatidylserine (R01800, EC 2.7.8.8). Catalysed by CDP-diacylglycerol---serine O-phosphatidyltransferase: NCTC12858_01519.
3) Phosphatidylserine => Phosphatidylethanolamine. Phosphatidylserine <=> Phosphatidylethanolamine + CO2 (R02055, EC 4.1.1.65). Catalysed by phosphatidylserine decarboxylase: NCTC12858_01518.

[Further reactions]
* sn-Glycerol 3-phosphate <=> Glycerone phosphate. sn-Glycerol 3-phosphate + NAD+ <=> Glycerone phosphate + NADH + H+ (R00842, EC 1.1.1.94). Catalysed by glycerol-3-phosphate dehydrogenase (NAD(P)+): gpsA (NCTC12858_01158).
* 1-Acyl-sn-glycerol 3-phosphate => Phosphatidate. Phosphatidate + CoA <=> 1-Acyl-sn-glycerol 3-phosphate + Acyl-CoA (R02241, EC 2.3.1.51). Catalysed by 1-acyl-sn-glycerol-3-phosphate acyltransferase: plsC (NCTC12858_00116).
* sn-Glycerol 3-phosphate <=> Glycerone phosphate. sn-Glycerol 3-phosphate + NADP+ <=> Glycerone phosphate + NADPH + H+ (R00844, EC 1.1.1.94). Catalysed by glycerol-3-phosphate dehydrogenase (NAD(P)+): gpsA.
* sn-Glycerol 3-phosphate => CDP-glycerol. CTP + sn-Glycerol 3-phosphate <=> Diphosphate + CDP-glycerol (R00856, EC 2.7.7.39). Catalysed by glycerol-3-phosphate cytidylyltransferase: tagD (NCTC12858_00466).
* Phosphatidylglycerophosphate => Phosphatidylglycerol. Phosphatidylglycerophosphate + H2O <=> Phosphatidylglycerol + Orthophosphate (R02029, EC 3.1.3.27). Catalysed by phosphatidylglycerophosphatase C: NCTC12858_01327.
* Phosphatidylglycerol => Cardiolipin. 2 Phosphatidylglycerol <=> Cardiolipin + Glycerol (R07390, EC 2.7.8.-). Catalysed by cardiolipin synthase A/B: cls (NCTC12858_01073).

The pathway described above: Glycerophospholipid metabolism - Porphyromonas crevioricanis
KEGG pathway pcre00564
Class: Metabolism > Lipid metabolism

[Modules complete in this genome]
* Phosphatidylethanolamine (PE) biosynthesis, PA => PS => PE (M00093)
